beta-Lactam resistance - Halopseudomonas phragmitis
KEGG pathway ppha01501
Organism: Halopseudomonas phragmitis (Prokaryotes > Bacteria > other Gammaproteobacteria > Halopseudomonas)
Derived from the reference map by orthology, which does not show that the pathway is active here.
Only part of this genome's gene assignments is listed here.
Class: Human Diseases > Drug resistance: antimicrobial

Interactions and regulation (reference wiring, genes placed by orthology)
- Key: -> activation, -| inhibition, => induced expression, =| repressed expression, --- binding, -+- dissociation, ..> indirect effect, -/- lost interaction, ... state change.
- beta-Lactam antibiotics -| BVH74_17315 [acrB]

Genes
- BVH74_17315: multidrug efflux protein [K18138]
